Pathway: Histidine metabolism - Melioribacter roseus
KEGG pathway mro00340
Organism: Melioribacter roseus (Prokaryotes > Bacteria > Ignavibacteriota > Melioribacter)
Projected from a reference pathway through KEGG orthologs, so not all of it need apply to this organism.
Class: Metabolism > Amino acid metabolism

## Histidine biosynthesis, PRPP => histidine (module M00026, complete in this genome)
1. 5-Phospho-alpha-D-ribose 1-diphosphate <=> 1-(5-Phospho-D-ribosyl)-ATP. 1-(5-Phospho-D-ribosyl)-ATP + Diphosphate <=> ATP + 5-Phospho-alpha-D-ribose 1-diphosphate (R01071, EC 2.4.2.17). Catalysed by ATP phosphoribosyltransferase: MROS_2795.
2. 1-(5-Phospho-D-ribosyl)-ATP => Phosphoribosyl-AMP. 1-(5-Phospho-D-ribosyl)-ATP + H2O <=> Phosphoribosyl-AMP + Diphosphate (R04035, EC 3.6.1.31). Catalysed by phosphoribosyl-AMP cyclohydrolase / phosphoribosyl-ATP pyrophosphohydrolase: MROS_2788.
3. Phosphoribosyl-AMP => 5-(5-Phospho-D-ribosylaminoformimino)-1-(5-phosphoribosyl)-imidazole-4-carboxamide. Phosphoribosyl-AMP + H2O <=> 5-(5-Phospho-D-ribosylaminoformimino)-1-(5-phosphoribosyl)-imidazole-4-carboxamide (R04037, EC 3.5.4.19). Catalysed by phosphoribosyl-AMP cyclohydrolase / phosphoribosyl-ATP pyrophosphohydrolase: MROS_2788.
4. 5-(5-Phospho-D-ribosylaminoformimino)-1-(5-phosphoribosyl)-imidazole-4-carboxamide <=> N-(5'-Phospho-D-1'-ribulosylformimino)-5-amino-1-(5''-phospho-D-ribosyl)-4-imidazolecarboxamide (R04640, EC 5.3.1.16). Catalysed by phosphoribosylformimino-5-aminoimidazole carboxamide ribotide isomerase: MROS_2790.
5. N-(5'-Phospho-D-1'-ribulosylformimino)-5-amino-1-(5''-phospho-D-ribosyl)-4-imidazolecarboxamide => D-erythro-1-(Imidazol-4-yl)glycerol 3-phosphate. N-(5'-Phospho-D-1'-ribulosylformimino)-5-amino-1-(5''-phospho-D-ribosyl)-4-imidazolecarboxamide + L-Glutamine <=> D-erythro-1-(Imidazol-4-yl)glycerol 3-phosphate + 1-(5'-Phosphoribosyl)-5-amino-4-imidazolecarboxamide + L-Glutamate (R04558, EC 4.3.2.10). Catalysed by imidazole glycerol-phosphate synthase subunit HisF: MROS_2675, MROS_2789; imidazole glycerol-phosphate synthase subunit HisH: MROS_2677, MROS_2791.
6. D-erythro-1-(Imidazol-4-yl)glycerol 3-phosphate => 3-(Imidazol-4-yl)-2-oxopropyl phosphate. D-erythro-1-(Imidazol-4-yl)glycerol 3-phosphate <=> 3-(Imidazol-4-yl)-2-oxopropyl phosphate + H2O (R03457, EC 4.2.1.19). Catalysed by imidazoleglycerol-phosphate dehydratase / histidinol-phosphatase: MROS_2792.
7. 3-(Imidazol-4-yl)-2-oxopropyl phosphate <=> L-Histidinol phosphate. L-Histidinol phosphate + 2-Oxoglutarate <=> 3-(Imidazol-4-yl)-2-oxopropyl phosphate + L-Glutamate (R03243, EC 2.6.1.9). Catalysed by histidinol-phosphate aminotransferase: MROS_2793.
8. L-Histidinol phosphate => L-Histidinol. L-Histidinol phosphate + H2O <=> L-Histidinol + Orthophosphate (R03013, EC 3.1.3.15). Catalysed by imidazoleglycerol-phosphate dehydratase / histidinol-phosphatase: MROS_2792; histidinol-phosphatase: MROS_0703.
9. L-Histidinol => L-Histidinal. L-Histidinol + NAD+ <=> L-Histidinal + NADH + H+ (R03012, EC 1.1.1.23). Catalysed by histidinol dehydrogenase: MROS_2794.
10. L-Histidinal => L-Histidine. L-Histidinal + H2O + NAD+ <=> L-Histidine + NADH + H+ (R01163, EC 1.1.1.23). Catalysed by histidinol dehydrogenase: MROS_2794.

## Histidine degradation, histidine => N-formiminoglutamate => glutamate (module M00045, partly present)
1. L-Histidine => Urocanate. L-Histidine <=> Urocanate + Ammonia (R01168, EC 4.3.1.3). Catalysed by histidine ammonia-lyase: MROS_0717.
2. Urocanate => 4-Imidazolone-5-propanoate. 4-Imidazolone-5-propanoate <=> Urocanate + H2O (R02914, EC 4.2.1.49). Catalysed by urocanate hydratase: MROS_0262.
3. 4-Imidazolone-5-propanoate => N-Formimino-L-glutamate. 4-Imidazolone-5-propanoate + H2O <=> N-Formimino-L-glutamate (R02288, EC 3.5.2.7). Catalysed by imidazolonepropionase: MROS_0054.
4. N-Formimino-L-glutamate => N-Formyl-L-glutamate. Reaction R02286. No gene is listed for this step.
5. N-Formyl-L-glutamate => L-Glutamate. Reaction R00525. No gene is listed for this step.

## Modules complete in this genome
Histidine biosynthesis, PRPP => histidine (M00026)
